Protein modification > targeting peptide maturation > plastid > plastidic signal peptidase (PLSP/TPP)
Eucalyptus grandis, MapMan bin assignment (PLAZA 5.0)

Identifier: 18.11.3.4
Parent bin: Protein modification > targeting peptide maturation > plastid

Genes assigned to this bin (3):
- Eucgr.F02385
- LOC104438266 (chloroplast processing peptidase)
- LOC104447768 (thylakoidal processing peptidase 1, chloroplastic)
